Organism: Zea mays P39
Source: MaizeGDB_E2P2_P39 E2P2 pathway table (computationally predicted pathway/genome database)

Reactions in order:
1. coenzyme A + acetate + ATP <=> acetyl-CoA + diphosphate + AMP (EC 6.2.1.1)
   enzyme: acetate--CoA ligase, encoded by Zm00040ab015450, Zm00040ab065030, Zm00040ab090200, Zm00040ab259070, Zm00040ab315430, Zm00040ab332050, Zm00040ab421160

Genes (7): Zm00040ab015450, Zm00040ab065030, Zm00040ab090200, Zm00040ab259070, Zm00040ab315430, Zm00040ab332050, Zm00040ab421160

The pathway described above is: acetate conversion to acetyl-CoA

Identifier: PWY0-1313
Synonyms: acetic acid conversion to acetyl-CoA
Pathway class: Carboxylic Acid Degradation
Evidence in the reference record: experimental

Summary (from the reference record of this pathway):
This pathway is widely spread, and is found in archaea, bacteria and eukarya.

When halophilic archaebacteria grow on glucose they form acetate which is excreted into the medium. This conversion is catalyzed by the enzyme acetate-CoA ligase (ADP-forming) (see acetate formation from acetyl-CoA II). In stationary phase the cells consume the excreted acetate, in a pathway that involves its conversion back to acetyl-CoA. This reverse reaction is not catalyzed by acetate-CoA ligase (ADP-forming), but by acetyl-CoA synthetase (AMP-forming) [PMID 11409546].

In yeasts, respiratory dissimilation of pyruvate is initiated by its conversion into acetyl-CoA, which occurs either a direct reaction catalyzed by the mitochondrial pyruvate dehydrogenase complex, or via an indirect route, involving pyruvate decarboxylase, acetaldehyde dehydrogenase and acetyl-coenzyme A synthetase [PMID 13522696, 8012582].

Acetate plays multiple roles in the metabolism of Escherichia coli K-12. In the absence of other substrates acetate can serve as a total source of carbon and energy. The acs pathway (named after the acs gene, which encodes acetyl-CoA synthetase (AMP-forming) in this organism) is an inducible pathway that plays a major role in the aerobic utilization of acetate. Mutant strains blocked in the acs pathway grow poorly on acetate. Mutants blocked in both pathways are unable to grow on acetate. Because it is a high-affinity system, the acs pathway is the major scavenger of acetate when extracellular concentrations of it are low. It also enables Escherichia coli to utilize propanoate. Reviewed in Clark, D.P. and John E. Cronan. EcoSal module 3.4.4 [ECOSAL].
